Type IV secretion system in Aeromonas salmonicida sub salmonicida A449

Genome GCF_000196395.1 (Gammaproteobacteria); 2 of 18 orthologous groups present.

- VirB4, Type IV secretion system ATPase VirB4 (COG3451): ASA_RS22800 (WP_005320903.1, 861 aa)
- VirD4, Type IV secretion/DNA transfer system ATPase VirD4/TraG/TraD (COG3505): ASA_RS22580 (WP_011899407.1, 621 aa), ASA_RS22865 (WP_011899434.1, 720 aa)
Not found in this genome: VirB1 (COG6031), VirB2 (COG3838), VirB3 (COG3702), VirB5 (COG6032), VirB6 (COG3704), VirB7 (COG6033), VirB8 (COG3736), VirB9 (COG3504), VirB10 (COG2948), VirB11 (COG0630), VirD2 (COG3843), VirJ (COG3946), TraF (COG4959), TrbD (COG5268), TrbF (COG3701), TrbL (COG3846)
